Lipoprotein biosynthesis (signal peptide cleavage) in Actinomycetospora corticicola

Class: Protein modification. Proteins placed by automatic annotation (unreviewed entries).

Other members. Genes: lspA (BJ983_001920, A0A7Y9DUK7)
